Cellular respiration > oxidative phosphorylation > NADH dehydrogenase complex > module N (electron input)
Chara braunii, MapMan bin assignment (PLAZA 5.0)

Identifier: 2.4.1.1
Parent bin: Cellular respiration > oxidative phosphorylation > NADH dehydrogenase complex
Child terms with annotated genes: Cellular respiration > oxidative phosphorylation > NADH dehydrogenase complex > module N (electron input) > component NQO1 (2); Cellular respiration > oxidative phosphorylation > NADH dehydrogenase complex > module N (electron input) > component NQO2 (2); Cellular respiration > oxidative phosphorylation > NADH dehydrogenase complex > module N (electron input) > component NQO3 (1)

Cellular respiration > oxidative phosphorylation > NADH dehydrogenase complex > module N (electron input) > component NQO1 (2):
CBR_g30767, CBR_g4558

Cellular respiration > oxidative phosphorylation > NADH dehydrogenase complex > module N (electron input) > component NQO2 (2):
CBR_g10938, CBR_g36360

Cellular respiration > oxidative phosphorylation > NADH dehydrogenase complex > module N (electron input) > component NQO3 (1):
CBR_g6354
